Acylcarnitine Dodeca-4,6-dienedioylcarnitine (SMP0124052, PW125508)

Organism: Homo sapiens
Category: Metabolite Pathway / Metabolic

Description
Dodeca-4,6-dienedioylcarnitine is an acylcarnitine. The general role of acylcarnitines is to transport acyl-groups, organic acids and fatty acids, from the cytoplasm into the mitochondria so that they can be broken down to produce energy. As part of this process, dodeca-4,6-dienedioic acid is first transported into the cell via the long-chain fatty acid transport protein 1 (FATP1). Once inside the cell it undergoes a reaction to form an acyl-CoA derivative called dodeca-4,6-dienedioyl-CoA. This reaction is facilitated by the long-chain fatty-acid CoA ligase 1 protein, which adds a CoA moiety to appropriate acyl groups. Many acyl-CoA groups will then further react with other zwitterionic compounds such as carnitine (to form acylcarnitines) and amino acids (to form acyl amides). The carnitine needed to form acylcarnitines inside the cell is transported into the cell by the organic cation/carnitine transporter 2. In forming an acylcarnitine derivative, dodeca-4,6-dienedioyl-CoA reacts with L-carnitine to form dodeca-4,6-dienedioylcarnitine. This reaction is catalyzed by carnitine O-palmitoyltransferase. This enzyme resides in the mitochondrial outer membrane. While this reaction takes place, the dodeca-4,6-dienedioylcarnitine is moved into the mitochondrial intermembrane space. Following the reaction, the newly synthesized acylcarnitine is transported into the mitochondrial matrix by a mitochondrial carnitine/acylcarnitine carrier protein found in the mitochondrial inner membrane. Once in the matrix, dodeca-4,6-dienedioylcarnitine can react with the carnitine O-palmitoyltransferase 2 enzyme found in the mitochondrial inner membrane to once again form dodeca-4,6-dienedioyl-CoA and L-carnitine. Dodeca-4,6-dienedioyl-CoA then enters into the mitochondrial beta-oxidation pathway to form aceytl-CoA. Acetyl-CoA can go on to enter the TCA cycle, or it can react with L-carnitine to form L-acetylcarnitine in a reaction catalyzed by Carnitine O-acetyltransferase. This reaction can occur in both directions, and L-acetylcarnitine and CoA can react to form acetyl-CoA and L-carnitine in certain circumstances. Finally, acetyl-CoA in the cytosol can be catalyzed by acetyl-CoA carboxylase 1 to form malonyl-CoA, which inhibits the action of carnitine O-palmitoyltransferase 1, thereby preventing dodeca-4,6-dienedioylcarnitine from forming and thereby preventing it from being transported into the mitochondria.

Reactions among these elements
1. Malonyl-CoA => Acetyl-CoA + Carbon dioxide; enzyme: Malonyl-CoA decarboxylase, mitochondrial (MLYCD)
2. Acetyl-CoA + L-Carnitine <=> L-Acetylcarnitine + Coenzyme A; enzyme: Carnitine O-acetyltransferase (CRAT)
3. L-Acetylcarnitine + L-Carnitine => Acetyl-CoA + Coenzyme A; enzyme: Carnitine O-acetyltransferase (CRAT)
4. Acetyl-CoA => Malonyl-CoA; enzyme: Acetyl-CoA carboxylase 1 (ACACA)

Proteins
Carnitine O-palmitoyltransferase 1, liver isoform (CPT1A, P50416); Long-chain fatty acid transport protein 1 (SLC27A1, Q6PCB7); Mitochondrial carnitine/acylcarnitine carrier protein (SLC25A20, O43772); Long-chain-fatty-acid--CoA ligase 1 (ACSL1, P33121); Acetyl-CoA carboxylase 1 (ACACA, Q13085); Malonyl-CoA decarboxylase, mitochondrial (MLYCD, O95822); Carnitine O-palmitoyltransferase 2, mitochondrial (CPT2, P23786); Carnitine O-acetyltransferase (CRAT, P43155); Transporter

Genes in the diagram
SLC22A5

Compounds and other labels in the diagram
Acetyl-CoA; Adenosine monophosphate; Adenosine triphosphate; Biotin; Carbon dioxide; Coenzyme A; Fatty Acids; L-Acetylcarnitine; L-Carnitine; Magnesium; Malonyl-CoA; Manganese; Pyrophosphate

References
PMID 1607358, PMID 8584017, PMID 14702039, PMID 12189492, PMID 7892212